L-proline degradation into L-glutamate in Actinoplanes campanulatus

Class: Amino-acid degradation. Proteins placed by automatic annotation (unreviewed entries).

Sub-pathway: L-glutamate from L-proline
Step 1 of 2: proline dehydrogenase (EC 1.5.5.2). Genes: FHR83_004772 (A0A7W5AIW1)
  L-proline + a quinone = (S)-1-pyrroline-5-carboxylate + a quinol + H(+) [RHEA:23784]
